A KEGG organism pathway
Organism: Proteus sp. CD3 (Prokaryotes > Bacteria > Enterobacteria > Proteus)
Genes are placed on KEGG's reference pathway by orthology. The organism may not use every step.

Reactions:
* 5-Oxopentanoate <=> Glutarate. 5-Oxopentanoate + NAD+ + H2O <=> Glutarate + NADH + H+ (R02401, EC 1.2.1.20). Catalysed by succinate-semialdehyde dehydrogenase / glutarate-semialdehyde dehydrogenase: gabD (BTA34_00035), gabD (BTA34_18180).
* (S)-2-Hydroxyglutarate => 2-Oxoglutarate. (S)-2-Hydroxyglutarate + Quinone <=> 2-Oxoglutarate + Hydroquinone (R12217, EC 1.1.5.13). Catalysed by (S)-2-hydroxyglutarate dehydrogenase: BTA34_08615.
* Crotonoyl-CoA => (S)-3-Hydroxybutanoyl-CoA. (S)-3-Hydroxybutanoyl-CoA <=> Crotonoyl-CoA + H2O (R03026, EC 4.2.1.17). Catalysed by 3-hydroxyacyl-CoA dehydrogenase / enoyl-CoA hydratase / 3-hydroxybutyryl-CoA epimerase: BTA34_10690; 3-hydroxyacyl-CoA dehydrogenase / enoyl-CoA hydratase / 3-hydroxybutyryl-CoA epimerase / enoyl-CoA isomerase: BTA34_00735.
* (S)-3-Hydroxybutanoyl-CoA <=> Acetoacetyl-CoA. (S)-3-Hydroxybutanoyl-CoA + NAD+ <=> Acetoacetyl-CoA + NADH + H+ (R01975, EC 1.1.1.35). Catalysed by 3-hydroxyacyl-CoA dehydrogenase / enoyl-CoA hydratase / 3-hydroxybutyryl-CoA epimerase: BTA34_10690; 3-hydroxyacyl-CoA dehydrogenase / enoyl-CoA hydratase / 3-hydroxybutyryl-CoA epimerase / enoyl-CoA isomerase: BTA34_00735.
* L-Lysine <=> D-Lysine (R00460, EC 5.1.1.10). Catalysed by amino-acid racemase: BTA34_10530.
* (R)-2-Hydroxyglutarate <=> 2-Oxoglutarate (R13036, EC 1.1.-.-). Catalysed by (R)-2-hydroxyglutarate dehydrogenase: BTA34_06570.
* [Dihydrolipoyllysine-residue succinyltransferase] S-glutaryldihydrolipoyllysine => Glutaryl-CoA. Glutaryl-CoA + Enzyme N6-(dihydrolipoyl)lysine <=> CoA + [Dihydrolipoyllysine-residue succinyltransferase] S-glutaryldihydrolipoyllysine (R02571, EC 2.3.1.61). Catalysed by 2-oxoglutarate dehydrogenase E2 component (dihydrolipoamide succinyltransferase): BTA34_04025.
* Enzyme N6-(dihydrolipoyl)lysine => Enzyme N6-(lipoyl)lysine. Enzyme N6-(dihydrolipoyl)lysine + NAD+ <=> Enzyme N6-(lipoyl)lysine + NADH + H+ (R07618, EC 1.8.1.4). Catalysed by dihydrolipoyl dehydrogenase: BTA34_11690.
* D-Lysine <=> 6-Amino-2-oxohexanoate. D-Lysine + 2-Oxo acid <=> 6-Amino-2-oxohexanoate + D-Amino acid (R02851, EC 2.6.1.21). Catalysed by D-alanine transaminase: BTA34_10150.
* 4-Trimethylammoniobutanal => 4-Trimethylammoniobutanoate. 4-Trimethylammoniobutanal + NAD+ + H2O <=> 4-Trimethylammoniobutanoate + NADH + H+ (R03283, EC 1.2.1.3). Catalysed by aldehyde dehydrogenase (NAD+): BTA34_12005.

This pathway is Lysine degradation - Proteus sp. CD3.
KEGG pathway prot00310
Class: Metabolism > Amino acid metabolism
